Target: GNL3L
Organism: Homo sapiens
Evidence: text mining, prediction, high-throughput screens or automatic expansion of pathway diagrams; not curated as such by hand
Identifier: Q9NVN8
Protein name: Guanine nucleotide-binding protein-like 3-like protein

Text-mined or predicted regulation:
1. ESR1 (Estrogen receptor) regulates transcription of GNL3L [HTRIdb, PAZAR, DoRothEA confidence D; PMID 18414489]
2. Transcription factors without a cited paper, each regulates transcription of GNL3L: CEBPA, CTCF, E2F1, ETS1, FOXA1, TFAP2C, ZNF263 [PAZAR, DoRothEA confidence D]; TEAD2 [ReMap, DoRothEA confidence D]